One subsystem of Gut microbiome atlas model msp_0747, a genome-scale metabolic model of unclassified Oscillospiraceae (metagenomic species pangenome msp_0747): 20 reactions.
The model file names no subsystems; reactions are grouped by the subsystem or pathway that their identifiers have in BiGG, VMH, KEGG or MetaCyc, so a group may be only a fragment of its pathway.

reaction | equation | compartment | EC | gene rule | PMID
Acetyl-CoA:carbon-dioxide ligase (ADP-forming) | ATP + Acetyl-CoA + H2CO3 ⇌ ADP + Phosphate + H+ + Malonyl-CoA | cytosol | 6.4.1.2 | - | -
Palmitate:CoA ligase (AMP-forming) | ATP + CoA + H+ + Palmitate → PPi + AMP + Palmitoyl-CoA | cytosol | 6.2.1.3 | - | -
(3R)-3-Hydroxybutanoyl-[acyl-carrier protein]:NADP+ oxidoreductase | NADP + (R)-3-Hydroxybutanoyl-[acyl-carrier protein] ⇌ NADPH + H+ + Acetoacetyl-ACP | cytosol | 1.1.1.100, 2.3.1.85, 2.3.1.86 | - | -
Octanoyl-[acyl-carrier protein]:malonyl-[acyl-carrier-protein] | H+ + Octanoyl-ACP + Malonyl-acyl-carrierprotein- → CO2 + 3-oxodecanoyl-acp + ACP | cytosol | 2.3.1.41, 2.3.1.85, 2.3.1.86, 2.3.1.179, 2.3.1.180 | - | -
(3R)-3-Hydroxydecanoyl-[acyl-carrier-protein]:NADP+ oxidoreductase | NADPH + H+ + 3-oxodecanoyl-acp → NADP + (R)-3-Hydroxydecanoyl-[acyl-carrier protein] | cytosol | 1.1.1.100, 2.3.1.85, 2.3.1.86 | - | -
Tetradecanoyl-[acyl-carrier protein]:malonyl-[acyl-carrier-protein] | H+ + Myristoyl-ACP + Malonyl-acyl-carrierprotein- → CO2 + 3-oxohexadecanoyl-acp + ACP | cytosol | 2.3.1.41, 2.3.1.85, 2.3.1.86, 2.3.1.179, 2.3.1.180 | - | -
(3R)-3-Hydroxypalmitoyl-[acyl-carrier-protein]:NADP+ oxidoreductase | NADPH + H+ + 3-oxohexadecanoyl-acp → NADP + R-3-hydroxypalmitoyl-acyl-carrierprotein- | cytosol | 1.1.1.100, 2.3.1.85, 2.3.1.86 | - | -
dodecanoyl-[acyl-carrier-protein]:malonyl-[acyl-carrier-protein] | H+ + Dodecanoyl-ACP + Malonyl-acyl-carrierprotein- → CO2 + 3-oxotetradecanoyl-acp + ACP | cytosol | 2.3.1.41, 2.3.1.85, 2.3.1.86, 2.3.1.179, 2.3.1.180 | - | -
(3R)-3-Hydroxytetradecanoyl-[acyl-carrier-protein]:NADP+ | NADPH + H+ + 3-oxotetradecanoyl-acp → NADP + HMA | cytosol | 1.1.1.100, 2.3.1.85, 2.3.1.86 | - | -
butyryl-[acyl-carrier protein]:malonyl-[acyl-carrier-protein] | H+ + Butyryl-ACP + Malonyl-acyl-carrierprotein- → CO2 + 3-Oxohexanoyl-[acp] + ACP | cytosol | 2.3.1.41, 2.3.1.85, 2.3.1.86, 2.3.1.179, 2.3.1.180 | - | -
(3R)-3-Hydroxyhexanoyl-[acyl-carrier-protein]:NADP+ oxidoreductase | NADPH + H+ + 3-Oxohexanoyl-[acp] → NADP + D-3-Hydroxyhexanoyl-[acp] | cytosol | 1.1.1.100, 2.3.1.85, 2.3.1.86 | - | -
Acyl-[acyl-carrier-protein]:malonyl-[acyl-carrier-protein] | H+ + Malonyl-acyl-carrierprotein- + Acetyl-ACP → CO2 + Acetoacetyl-ACP + ACP | cytosol | 2.3.1.41, 2.3.1.85, 2.3.1.86, 2.3.1.179, 2.3.1.180 | - | -
Decanoyl-[acyl-carrier protein]:malonyl-[acyl-carrier-protein] | H+ + Decanoyl-ACP + Malonyl-acyl-carrierprotein- → CO2 + 3-oxododecanoyl-acp + ACP | cytosol | 2.3.1.41, 2.3.1.85, 2.3.1.86, 2.3.1.179, 2.3.1.180 | - | -
(3R)-3-Hydroxydodecanoyl-[acyl-carrier-protein]:NADP+ oxidoreductase | NADPH + H+ + 3-oxododecanoyl-acp → NADP + D-3-Hydroxydodecanoyl-[acp] | cytosol | 1.1.1.100, 2.3.1.85, 2.3.1.86 | - | -
hexanoyl-[acyl-carrier protein]:malonyl-[acyl-carrier-protein] | H+ + Hexanoyl-ACP + Malonyl-acyl-carrierprotein- → CO2 + 3-oxooctanoyl-acp + ACP | cytosol | 2.3.1.41, 2.3.1.85, 2.3.1.86, 2.3.1.179, 2.3.1.180 | - | -
(3R)-3-Hydroxyoctanoyl-[acyl-carrier-protein]:NADP+ oxidoreductase | NADPH + H+ + 3-oxooctanoyl-acp → NADP + (R)-3-Hydroxyoctanoyl-[acyl-carrier protein] | cytosol | 1.1.1.100, 2.3.1.85, 2.3.1.86 | - | -
Dodecanoyl-[acyl-carrier-protein] hydrolase | H2O + Dodecanoyl-ACP → H+ + ddca + ACP | cytosol | 3.1.2.21, 3.1.2.14 | - | -
3oxoacyl-acp reductase (c18:0) | NADPH + H+ + 3-Oxostearoyl-[acp] → NADP + 3-Hydroxystearoyl-[acp] | cytosol | 1.1.1.100 | - | -
fatty-acyl-ACP hydrolase | H2O + Decanoyl-ACP → H+ + Decanoate + ACP | cytosol | 3.1.2.14, 3.1.2.- | - | -
fatty-acyl-ACP hydrolase | H2O + Octanoyl-ACP → H+ + octanoate + ACP | cytosol | 3.1.2.14, 3.1.2.- | - | -

Subsystem: Fatty acid biosynthesis